Organism: Salvia bowleyana
Source: MapMan bin assignment (PLAZA 5.0)

Genes assigned to this bin (1):
- SalBow1G2004

MapMan bin: Protein modification > phosphorylation > protein kinase (VPS15)
Identifier: 18.4.18
Parent bin: Protein modification > phosphorylation
